Organism: Vanilla planifolia
Source: MapMan bin assignment (PLAZA 5.0)

Subgroup 1 (2):
HPP92_025783, HPP92_014720

Subgroup 2 (2):
HPP92_006279, HPP92_024706

Subgroup 3 (2):
HPP92_022610, HPP92_028143

MapMan bin: Protein homeostasis > autophagy > phagophore expansion > ATG8-binding cargo receptor activities
Identifier: 19.3.3.1
Parent bin: Protein homeostasis > autophagy > phagophore expansion
Child terms with annotated genes: Protein homeostasis > autophagy > phagophore expansion > ATG8-binding cargo receptor activities > cargo receptor protein (ATI1/2) (2); Protein homeostasis > autophagy > phagophore expansion > ATG8-binding cargo receptor activities > cargo receptor protein (NBR1) (2); Protein homeostasis > autophagy > phagophore expansion > ATG8-binding cargo receptor activities > cargo receptor protein (PUX7/8/9/13) (2)
